Organism: Acer truncatum
Source: MapMan bin assignment (PLAZA 5.0)

Purine transporter (5):
Atru.chr1.138 Atru.chr8.2377 Atru.chr12.155 Atru.chr12.154 Atru.chr9.1004

Transporter (13):
Atru.chr6.3250, Atru.chr3.3370, Atru.chr10.1627, Atru.chr9.2420, Atru.chr10.1628, Atru.chr13.845, Atru.chr10.1617, Atru.chr3.1236, Atru.chr11.1970, Atru.chr5.2329, Atru.chr10.1618, Atru.chr13.607, Atru.chr10.1641

MapMan bin: Solute transport > carrier-mediated transport > APC superfamily > NCS-2 family
Identifier: 24.2.3.3
Parent bin: Solute transport > carrier-mediated transport > APC superfamily
Child terms with annotated genes: Solute transport > carrier-mediated transport > APC superfamily > NCS-2 family > purine transporter (AZG) (5); Solute transport > carrier-mediated transport > APC superfamily > NCS-2 family > solute transporter (NAT) (13)
